NAD(+) biosynthesis in Pogonomyrmex barbatus

Class: Cofactor biosynthesis. Proteins placed by automatic annotation (unreviewed entries).

Sub-pathway: nicotinate D-ribonucleotide from nicotinate
Step 1 of 1: nicotinate phosphoribosyltransferase (EC 6.3.4.21). Genes: LOC105433899 (A0A6I9WU52)
  5-phospho-alpha-D-ribose 1-diphosphate + nicotinate + ATP + H2O = nicotinate beta-D-ribonucleotide + ADP + phosphate + diphosphate [RHEA:36163]

Sub-pathway: deamido-NAD(+) from nicotinate D-ribonucleotide
Step 1 of 1: nicotinate-nucleotide adenylyltransferase (EC 2.7.7.18). Genes: LOC105430047 (A0A6I9WG54)
  nicotinate beta-D-ribonucleotide + ATP + H(+) = deamido-NAD(+) + diphosphate [RHEA:22860]

Sub-pathway: NAD(+) from deamido-NAD(+) (L-Gln route)
Step 1 of 1: NAD(+) synthase (glutamine-hydrolyzing) (EC 6.3.5.1). Genes: LOC105434001 (A0A8N1SAG3)
  deamido-NAD(+) + L-glutamine + ATP + H2O = L-glutamate + AMP + diphosphate + NAD(+) + H(+) [RHEA:24384]

Sub-pathway: quinolinate from L-kynurenine
Step 1 of 3: kynurenine 3-monooxygenase (EC 1.14.13.9). Genes: LOC105425387 (A0A6I9W0K6)
  L-kynurenine + NADPH + O2 + H(+) = 3-hydroxy-L-kynurenine + NADP(+) + H2O [RHEA:20545]
